A KEGG organism pathway
Organism: Micromonospora aurantiaca (Prokaryotes > Bacteria > Actinomycetota > Micromonospora)
Genes are placed on KEGG's reference pathway by orthology. The organism may not use every step.

## Reactions
- L-Tyrosine <=> 3-(4-Hydroxyphenyl)pyruvate. L-Tyrosine + 2-Oxoglutarate <=> 3-(4-Hydroxyphenyl)pyruvate + L-Glutamate (R00734, EC 2.6.1.9). Catalysed by histidinol-phosphate aminotransferase: Micau_4960, Micau_5822, Micau_4454, Micau_3711.
- Prephenate => 3-(4-Hydroxyphenyl)pyruvate. Prephenate + NAD+ <=> 3-(4-Hydroxyphenyl)pyruvate + CO2 + NADH + H+ (R01728, EC 1.3.1.12). Catalysed by prephenate dehydrogenase: Micau_5317.

This pathway is Novobiocin biosynthesis - Micromonospora aurantiaca.
KEGG pathway mau00401
Class: Metabolism > Biosynthesis of other secondary metabolites
